# Protein homeostasis > ubiquitin-proteasome system > ubiquitin-fold protein deconjugation > ubiquitin deconjugation > OTU deubiquitinase activities > deubiquitinase (OTU2)

Organism: Manihot esculenta
Source: MapMan bin assignment (MapMan store resource 540)

Genes assigned to this bin (1):
- LOC110602282 (OVARIAN TUMOR DOMAIN-containing deubiquitinating enzyme 2)

Identifier: 19.2.3.1.2.2
Parent bin: Protein homeostasis > ubiquitin-proteasome system > ubiquitin-fold protein deconjugation > ubiquitin deconjugation > OTU deubiquitinase activities
